DTTP biosynthesis in Mesorhizobium zhangyense

Class: Pyrimidine metabolism. Proteins placed by automatic annotation (unreviewed entries).

Member: thymidylate synthase (EC 2.1.1.45). Genes: thyA (G6N74_07700, A0A7C9V831)
  dUMP + (6R)-5,10-methylene-5,6,7,8-tetrahydrofolate = 7,8-dihydrofolate + dTMP [RHEA:12104]
